# OBART01G08110 targets

Organism: Oryza barthii
Source: PlantRegMap
Method: promoter scan with the factor's binding motif, no further support

Genes with the motif in their promoter (362):
OBART01G43540, OBART03G08120, EPlOBAG00000002362, EPlOBAG00000002799, OBART04G06140, OBART10G14100, EPlOBAG00000002317, OBART03G27860, OBART01G31700, EPlOBAG00000000883, OBART02G08870, OBART11G04450, OBART03G12000, OBART04G26940, OBART07G17250, OBART08G05520, OBART03G32340, OBART09G07100, OBART05G00140, OBART03G40260, OBART11G15650, OBART06G23300, OBART05G14580, OBART10G16520, EPlOBAG00000002002,
OBART07G01150, OBART03G31700, OBART04G03900, OBART09G07500, EPlOBAG00000000370, OBART01G43200, EPlOBAG00000002039, OBART03G29550, OBART08G19200, EPlOBAG00000002030, EPlOBAG00000002383, OBART01G40340, EPlOBAG00000000898, OBART02G10770, OBART06G08190, OBART04G04940, OBART01G32090, OBART12G14630, OBART12G13010, OBART10G01770, OBART03G05550, OBART06G16870, OBART03G13880, OBART06G20100, OBART07G26170,
OBART05G02360, OBART06G09400, OBART01G37490, OBART04G07160, OBART11G01690, OBART10G04810, OBART05G13360, OBART04G11430, OBART01G34330, OBART09G18560, OBART03G31320, OBART05G21340, OBART07G22070, OBART02G33620, OBART01G31030, OBART04G18490, OBART10G10990, OBART03G35010, EPlOBAG00000002044, EPlOBAG00000000018, OBART01G42820, OBART02G06650, OBART11G05410, OBART02G12540, OBART03G20540,
OBART05G22470, OBART12G16690, OBART03G09220, OBART06G11810, OBART01G08190, OBART04G28710, OBART12G07680, OBART10G11090, OBART11G20690, OBART10G19590, OBART08G09480, EPlOBAG00000002757, OBART12G13280, OBART07G10430, OBART11G13380, OBART01G01150, EPlOBAG00000002715, OBART10G00700, OBART01G06430, OBART12G09580, OBART03G27640, EPlOBAG00000002541, OBART08G03940, OBART09G01780, OBART06G06850,
OBART03G12170, OBART02G24580, OBART05G05920, OBART03G38610, EPlOBAG00000000867, OBART06G21450, EPlOBAG00000002031, OBART07G12750, OBART06G18590, OBART02G11160, EPlOBAG00000002004, OBART12G06700, OBART11G22800, OBART06G26330, OBART02G09820, OBART03G19700, OBART04G04980, OBART11G16630, OBART12G08750, OBART09G11410, OBART01G20870, OBART04G10170, OBART06G11650, OBART05G21390, OBART03G29230,
OBART07G17220, OBART02G11810, OBART03G17530, OBART02G07970, OBART07G22870, OBART06G06240, OBART03G25130, OBART04G02880, OBART01G13070, OBART02G36930, OBART08G16800, OBART09G17930, OBART07G07450, EPlOBAG00000002024, OBART12G11660, OBART07G02930, OBART04G06520, OBART12G09680, EPlOBAG00000002479, OBART12G11060, OBART09G00730, OBART02G24800, OBART11G04510, OBART08G17640, OBART04G23090,
OBART06G11090, OBART03G14250, OBART04G04950, OBART11G07000, OBART03G24630, OBART05G08970, OBART02G29090, OBART04G21240, OBART06G13120, OBART12G10360, OBART04G28050, OBART03G29090, OBART12G03730, OBART07G07200, OBART07G24880, OBART03G08100, OBART05G20080, OBART11G09960, OBART01G27280, OBART04G17920, OBART01G17680, OBART01G20860, OBART06G09000, OBART01G22440, OBART05G23580,
OBART04G00770, OBART04G11540, OBART01G14140, OBART07G13530, OBART04G07110, OBART02G07470, EPlOBAG00000001602, OBART10G15800, EPlOBAG00000002539, OBART10G14110, OBART10G04020, OBART07G26810, OBART03G02260, OBART06G06250, OBART07G15660, OBART08G07050, OBART01G31490, OBART12G08000, OBART03G01180, OBART12G20250, OBART05G19850, OBART01G36360, OBART05G00990, OBART12G07990, OBART04G28600,
OBART01G31880, OBART11G00500, OBART02G22670, OBART12G16870, OBART01G01140, OBART01G24240, OBART01G03870, OBART04G28940, OBART01G36930, EPlOBAG00000000017, OBART02G05720, OBART06G11410, OBART02G07990, OBART07G27100, EPlOBAG00000002045, OBART02G04850, OBART01G00210, OBART10G02920, OBART05G21320, OBART05G02390, OBART07G08680, EPlOBAG00000002010, OBART05G02950, OBART08G12870, OBART09G01230,
OBART09G17940, OBART07G17260, OBART09G16910, OBART07G17910, OBART01G11460, OBART08G17310, EPlOBAG00000002048, OBART09G02830, OBART05G10150, OBART01G05870, EPlOBAG00000002471, EPlOBAG00000002003, OBART03G27610, OBART10G16710, OBART04G12970, OBART12G05400, OBART03G03050, OBART06G25110, OBART04G21480, OBART03G37370, EPlOBAG00000002528, EPlOBAG00000000594, EPlOBAG00000002017, OBART02G34630, OBART03G18140,
EPlOBAG00000000869, OBART10G13220, OBART02G29150, OBART05G23590, OBART02G15460, OBART07G17320, OBART12G08540, OBART09G04690, OBART09G01840, OBART10G19120, OBART11G04120, OBART07G12920, OBART12G02820, OBART07G20130, OBART03G05390, OBART11G15120, OBART10G02810, EPlOBAG00000001995, OBART05G09170, OBART10G05100, OBART01G00140, EPlOBAG00000000838, OBART04G15350, OBART02G16680, OBART06G02100,
OBART06G07590, OBART10G06900, EPlOBAG00000002051, OBART12G01400, EPlOBAG00000002385, OBART10G15440, EPlOBAG00000000575, OBART04G05590, EPlOBAG00000002012, EPlOBAG00000002571, OBART09G16800, OBART02G07110, OBART03G15510, OBART03G18900, OBART07G01650, OBART03G34890, OBART07G10360, EPlOBAG00000001405, OBART06G27240, OBART02G12310, OBART07G07850, EPlOBAG00000001999, EPlOBAG00000002577, OBART01G35770, OBART01G02990,
OBART03G33340, OBART08G18820, OBART02G29030, OBART12G13270, OBART05G08280, OBART08G19190, OBART05G04740, OBART04G18920, OBART07G03880, EPlOBAG00000002576, OBART05G00050, EPlOBAG00000002173, OBART07G08210, OBART08G11830, OBART03G10490, OBART08G13820, OBART02G26300, OBART11G21520, EPlOBAG00000000826, OBART02G13510, OBART03G29790, OBART07G16590, EPlOBAG00000001613, OBART01G11260, OBART09G09780,
OBART01G44600, OBART05G06720, OBART02G35750, OBART02G31840, OBART11G23140, OBART10G15810, OBART08G19210, EPlOBAG00000002451, OBART07G11670, OBART05G24590, OBART06G23840, OBART11G11820, OBART07G23010, OBART10G18630, OBART07G04000, OBART10G02980, OBART01G10340, OBART04G06510, OBART11G18990, OBART04G22160, OBART08G13660, EPlOBAG00000002054, OBART09G03920, OBART05G06590, OBART10G12630,
OBART03G37610, OBART04G15760, OBART04G23990, OBART01G37310, OBART01G09160, OBART09G17220, OBART08G13850, OBART02G29200, EPlOBAG00000000780, OBART01G24170, PURA, EPlOBAG00000000889
